Organism: Mytilus coruscus. Proteins placed by automatic annotation (unreviewed entries).

Sub-pathway: S-adenosylmethioninamine from S-adenosyl-L-methionine
Step 1 of 1: adenosylmethionine decarboxylase (EC 4.1.1.50). Genes: MCOR_22175 (A0A6J8BS39)
  S-adenosyl-L-methionine + H(+) = S-adenosyl 3-(methylsulfanyl)propylamine + CO2 [RHEA:15981]

Pathway: S-adenosylmethioninamine biosynthesis (amine and polyamine biosynthesis) in Mytilus coruscus.
